Membrane Metabolism in Deinococcus gobiensis I 0
Subsystem of EMBL GEMs Deinococcus gobiensis I 0, a genome-scale metabolic model of Deinococcus gobiensis I 0. It holds 9 reactions.
The model file names no subsystems; reactions are grouped by the subsystem or pathway that their identifiers have in BiGG, VMH, KEGG or MetaCyc, so a group may be only a fragment of its pathway.

1. FASm220
   3 H+ + (S)-Methylmalonyl-CoA + 2 NADPH + Arachidic acid → CO2 + CoA + H2O + 2 NADP+ + Methyl behenic acid  (cytosol)

2. FASm240
   3 H+ + (S)-Methylmalonyl-CoA + 2 NADPH + Methyl behenic acid → CO2 + CoA + H2O + 2 NADP+ + Dimethyl lignoceric acid  (cytosol)

3. FASm260
   3 H+ + (S)-Methylmalonyl-CoA + 2 NADPH + Dimethyl lignoceric acid → CO2 + CoA + H2O + 2 NADP+ + Tri-methyl hexacosanoate  (cytosol)

4. FASm280
   3 H+ + (S)-Methylmalonyl-CoA + 2 NADPH + Tri-methyl hexacosanoate → CO2 + CoA + H2O + 2 NADP+ + Tetra-methyl octacosanoate  (cytosol)

5. PDIMAS
   2 H+ + 2 Tetra-methyl octacosanoate + Phthiocerol A → 2 H2O + Phthiocerol dimycocerosate A (Mtb)  (cytosol)

6. PREPTHS
   14 H+ + 2 Malonyl-CoA + 2 (S)-Methylmalonyl-CoA + 10 NADPH + Eicosanoyl-ACP (n-C20:0) → 2 CO2 + 4 CoA + 5 H2O + 10 NADP+ + Phthiocerol precursor bound ACP  (cytosol)

7. PREPHACPH
   H2O + Phthiocerol precursor bound ACP → Acyl carrier protein + H+ + Phthiocerol precursor  (cytosol)

8. PHTHDLS
   H+ + Phthiocerol precursor → CO2 + Phthiodolone  (cytosol)

9. PHTHS
   S-Adenosyl-L-methionine + NADPH + Phthiodolone → S-Adenosyl-L-homocysteine + NADP+ + Phthiocerol A  (cytosol)